One subsystem of KBase model GCF_000013445.1, a genome-scale metabolic model of Methanospirillum hungatei JF-1: 13 reactions and 11 genes.
The model file names no subsystems; reactions are grouped by the subsystem or pathway that their identifiers have in BiGG, VMH, KEGG or MetaCyc, so a group may be only a fragment of its pathway.

reaction | equation | compartment | EC | gene rule | PMID
dihydrolipoylprotein:NAD+ oxidoreductase | NAD + Dihydrolipolprotein ⇌ NADH + H+ + Lipoylprotein | cytosol | 1.8.1.4 | MHUN_RS13750 | -
ATP:L-aspartate 4-phosphotransferase | ATP + L-Aspartate ⇌ ADP + 4-Phospho-L-aspartate | cytosol | 2.7.2.4 | MHUN_RS15935 | -
L-Aspartate-4-semialdehyde:NADP+ oxidoreductase (phosphorylating) | NADPH + H+ + 4-Phospho-L-aspartate → NADP + Phosphate + L-Aspartate4-semialdehyde | cytosol | 1.2.1.11 | asd [MHUN_RS07810] | -
L-Homoserine:NAD+ oxidoreductase | NAD + L-Homoserine ⇌ NADH + H+ + L-Aspartate4-semialdehyde | cytosol | 1.1.1.3 | MHUN_RS11935 | -
L-Homoserine:NADP+ oxidoreductase | NADP + L-Homoserine ⇌ NADPH + H+ + L-Aspartate4-semialdehyde | cytosol | 1.1.1.3 | MHUN_RS11935 | -
5,10-Methylenetetrahydrofolate:glycine hydroxymethyltransferase | H2O + Glycine + 5-10-Methylenetetrahydrofolate ⇌ L-Serine + Tetrahydrofolate | cytosol | 2.1.2.1 | glyA [MHUN_RS00110] | -
L-serine hydro-lyase [adding 1-C-(indol-3-yl)glycerol 3-phosphate; L-tryptophan and glyceraldehyde-3-phosphate-forming] | L-Serine + Indoleglycerol phosphate → H2O + L-Tryptophan + Glyceraldehyde3-phosphate | cytosol | 4.2.1.20 | trpA [MHUN_RS09350] and trpB [MHUN_RS09345] | -
3-Phospho-D-glycerate:NAD+ 2-oxidoreductase | NAD + 3-Phosphoglycerate ⇌ NADH + H+ + 3-Phosphonooxypyruvate | cytosol | 1.1.1.95 | serA [MHUN_RS15975] | -
3-Phosphoserine:2-oxoglutarate aminotransferase | L-Glutamate + 3-Phosphonooxypyruvate → 2-Oxoglutarate + phosphoserine | cytosol | 2.6.1.52 | - | -
O-phospho-L-serine phosphohydrolase | H2O + phosphoserine → Phosphate + L-Serine | cytosol | 3.1.3.3 | MHUN_RS04925 | -
ATP:L-homoserine O-phosphotransferase | ATP + L-Homoserine → ADP + H+ + O-Phospho-L-homoserine | cytosol | 2.7.1.39 | - | -
O-phospho-L-homoserine phosphate-lyase (adding water;L-threonine-forming) | H2O + O-Phospho-L-homoserine → Phosphate + L-Threonine | cytosol | 4.2.3.1, 4.2.99.2 | thrC [MHUN_RS08460] | -
L-threonine ammonia-lyase (2-oxobutanoate-forming) | L-Threonine → NH3 + 2-Oxobutyrate | cytosol | 4.3.1.19 | ilvA [MHUN_RS10075] | -

Subsystem: Glycine, serine and threonine metabolism